Organism: Lonsdalea quercina. Proteins placed by automatic annotation (unreviewed entries).

Sub-pathway: chorismate from D-erythrose 4-phosphate and phosphoenolpyruvate
Step 1 of 7: 3-deoxy-7-phosphoheptulonate synthase (EC 2.5.1.54). Genes: SAMN02982996_00212 (A0A1H3VXU5), SAMN02982996_01002 (A0A1H3YJR4), SAMN02982996_03033 (A0A1H4FFW0)
  D-erythrose 4-phosphate + phosphoenolpyruvate + H2O = 7-phospho-2-dehydro-3-deoxy-D-arabino-heptonate + phosphate [RHEA:14717]
Step 2 of 7: 3-dehydroquinate synthase (EC 4.2.3.4). Genes: aroB (SAMN02982996_02992, A0A1H4FCB7)
  7-phospho-2-dehydro-3-deoxy-D-arabino-heptonate = 3-dehydroquinate + phosphate [RHEA:21968]
Step 3 of 7: 3-dehydroquinate dehydratase (EC 4.2.1.10). Genes: aroQ (SAMN02982996_02376, A0A1H4DRF3)
  3-dehydroquinate = 3-dehydroshikimate + H2O [RHEA:21096]
Step 4 of 7: shikimate dehydrogenase (NADP(+)) (EC 1.1.1.25). Genes: aroE (SAMN02982996_03305, A0A1H4FZM3)
  shikimate + NADP(+) = 3-dehydroshikimate + NADPH + H(+) [RHEA:17737]
Step 5 of 7: shikimate kinase (EC 2.7.1.71). Genes: aroL (SAMN02982996_00432, A0A1H3WCH8), aroK (SAMN02982996_02991, A0A1H4FAZ7)
  shikimate + ATP = 3-phosphoshikimate + ADP + H(+) [RHEA:13121]
Step 6 of 7: 3-phosphoshikimate 1-carboxyvinyltransferase (EC 2.5.1.19). Genes: aroA (SAMN02982996_01719, A0A1H4BJU7)
  3-phosphoshikimate + phosphoenolpyruvate = 5-O-(1-carboxyvinyl)-3-phosphoshikimate + phosphate [RHEA:21256]
Step 7 of 7: chorismate synthase (EC 4.2.3.5). Genes: aroC (SAMN02982996_01274, A0A1H3ZQ38)
  5-O-(1-carboxyvinyl)-3-phosphoshikimate = chorismate + phosphate [RHEA:21020]

Pathway: chorismate biosynthesis (metabolic intermediate biosynthesis) in Lonsdalea quercina.
